Sesquiterpenoid and triterpenoid biosynthesis - Pichia kudriavzevii
KEGG pathway pkz00909
Organism: Pichia kudriavzevii (Eukaryotes > Fungi > Ascomycetes > Pichiomycetes)
Genes are placed on KEGG's reference pathway by orthology. The organism may not use every step.
Class: Metabolism > Metabolism of terpenoids and polyketides

Reactions
  trans,trans-Farnesyl diphosphate => Presqualene diphosphate. 2 trans,trans-Farnesyl diphosphate <=> Diphosphate + Presqualene diphosphate (R00702, EC 2.5.1.21). Catalysed by farnesyl-diphosphate farnesyltransferase: C5L36_0B02440.
  Presqualene diphosphate => Squalene. Presqualene diphosphate + NADPH + H+ <=> Diphosphate + Squalene + NADP+ (R02872, EC 2.5.1.21). Catalysed by farnesyl-diphosphate farnesyltransferase: C5L36_0B02440.
  Squalene => (S)-2,3-Epoxysqualene. Squalene + Oxygen + [Reduced NADPH---hemoprotein reductase] <=> (S)-2,3-Epoxysqualene + [Oxidized NADPH---hemoprotein reductase] + H2O (R02874, EC 1.14.14.17). Catalysed by squalene monooxygenase: C5L36_0C07670.
